Biosynthesis of enediyne antibiotics - Streptomyces malaysiensis HNM0141
KEGG pathway ssoi01059
Organism: Streptomyces malaysiensis HNM0141 (Prokaryotes > Bacteria > Actinomycetota > Streptomyces)
The steps and any description are KEGG's general ones. This genome's genes are matched to them by orthology.
Class: Metabolism > Metabolism of terpenoids and polyketides

Enediyne natural products are potent antitumor antibiotics produced by a variety of Actinomycetes. Enediyne has a unique structure consisting of three building blocks: aromatic, sugar and enediyne core. The enediyne core contains two acetylenic groups conjugated to a double bond in a 9- or 10-membered ring, and it is synthesized by an iterative type I polyketide synthase and other tailoring proteins. The 10-membered enediyne such as calicheamicin also contains an allylic trisulfide group, which acts as a trigger for diradical formation. This diagram shows the biosynthesis of C-1027, maduropeptin, neocarzinostatin, kedarcidin and calicheamicin. Some aromatic moieties are synthesized via iterative type I polyketide synthases, and others are derived from chorismate and aromatic amino acids such as tyrosine and azatyrosine. Finally, the aromatic and sugar building blocks are attached to the enediyne core by acyltransferases, condensation enzymes and glucosyltransferases.

Neocarzinostatin naphthoate moiety biosynthesis, malonyl-CoA => 2-hydroxy-5-methyl-1-naphthoate => 2-hydroxy-7-methoxy-5-methyl-1-naphthoyl-CoA (module M00830, partly present)
(1) Malonyl-CoA => 2-Hydroxy-5-methyl-1-naphthoate. Reaction R11125. No gene is listed for this step.
(2) 2-Hydroxy-5-methyl-1-naphthoate => 2,7-Dihydroxy-5-methyl-1-naphthoate. 2-Hydroxy-5-methyl-1-naphthoate + 2 Reduced ferredoxin + 2 H+ + Oxygen <=> 2,7-Dihydroxy-5-methyl-1-naphthoate + 2 Oxidized ferredoxin + H2O (R10796, EC 1.14.15.31). Catalysed by 2-hydroxy-5-methyl-1-naphthoate 7-hydroxylase: I1A49_15785, I1A49_32635.
(3) 2,7-Dihydroxy-5-methyl-1-naphthoate => 2-Hydroxy-7-methoxy-5-methyl-1-naphthoate. S-Adenosyl-L-methionine + 2,7-Dihydroxy-5-methyl-1-naphthoate <=> S-Adenosyl-L-homocysteine + 2-Hydroxy-7-methoxy-5-methyl-1-naphthoate (R10963, EC 2.1.1.303). Catalysed by 2,7-dihydroxy-5-methyl-1-naphthoate 7-O-methyltransferase: I1A49_00935.
(4) 2-Hydroxy-7-methoxy-5-methyl-1-naphthoate => 2-Hydroxy-7-methoxy-5-methyl-1-naphthoyl-CoA. Reaction R10771. No gene is listed for this step.

Further reactions
* (S)-beta-Tyrosyl-[pcp] => (S)-3-Chloro-beta-tyrosyl-[pcp]. (S)-beta-Tyrosyl-[pcp] + FADH2 + Cl- + Oxygen + H+ <=> (S)-3-Chloro-beta-tyrosyl-[pcp] + FAD + 2 H2O (R11368, EC 1.14.19.-). Catalysed by FAD-dependent halogenase: I1A49_42655.
* (R)-2-Aza-beta-tyrosyl-[pcp] => (R)-2-Aza-3-chloro-beta-tyrosyl-[pcp]. (R)-2-Aza-beta-tyrosyl-[pcp] + FADH2 + Cl- + Oxygen + H+ <=> (R)-2-Aza-3-chloro-beta-tyrosyl-[pcp] + FAD + 2 H2O (R11393, EC 1.14.19.-). Catalysed by FAD-dependent halogenase: I1A49_42655.
* NDP-2-amino-4-oxo-2,6-dideoxy-D-galactose <=> NDP-2-amino-2,6-dideoxy-D-galactose (R11433). Catalysed by NDP-hexose 4-ketoreductase: I1A49_29330, I1A49_39410.

Other genes on the map
* I1A49_16070: epoxide hydrolase [K21159]
* I1A49_46350: epoxide hydrolase [K21159]

Compounds on the reference map, across all species
L-Tyrosine; Malonyl-CoA; Chorismate; D-Mannose 1-phosphate; 6-Methylsalicylate; C-1027 Chromophore; Aromatized C-1027 chromophore; dTDP-4-dimethylamino-4,6-dideoxy-5-C-methyl-D-allose; 3,4-Dihydro-7-methoxy-2-methylene-3-oxo-2H-1,4-benzoxazine-5-carbonyl-CoA; (S)-3-Chloro-4,5-dihydroxy-beta-phenylalanyl-[pcp]; 3,4-Dihydro-7-methoxy-2-methylene-3-oxo-2H-1,4-benzoxazine-5-carboxylic acid; Calicheamicin gamma(1)I; Neocarzinostatin chromophore; 2-Amino-2-deoxyisochorismate; 3-(1-Carboxyvinyloxy)anthranilate; (S)-3-Chloro-beta-tyrosyl-[pcp]; 2-Hydroxy-7-methoxy-5-methyl-1-naphthoate; 2-Hydroxy-7-methoxy-5-methyl-1-naphthoyl-CoA; 2-Hydroxy-5-methyl-1-naphthoate; 2,7-Dihydroxy-5-methyl-1-naphthoate; Maduropeptin chromophore; Kedarcidin chromophore; 3,4-Dihydro-2-methylene-3-oxo-2H-1,4-benzoxazine-5-carboxylate; 3,4-Dihydro-7-hydroxy-2-methylene-3-oxo-2H-1,4-benzoxazine-5-carboxylate; (S)-beta-Tyrosine; (S)-beta-Tyrosyl-[pcp]; 3-(4-Hydroxyphenyl)-3-oxopropanoyl-[pcp]; 6-Methylsalicylyl-CoA; 3,6-Dimethylsalicylyl-CoA; NDP-D-mannose; NDP-4-oxo-6-deoxy-D-mannose; NDP-2,6-dideoxy-D-glycero-hex-2-enos-4-ulose; NDP-2-amino-4-oxo-2,6-dideoxy-D-galactose; NDP-2-amino-2,6-dideoxy-D-galactose; NDP-2-methylamino-2,6-dideoxy-D-galactose; 3,6,8-Trihydroxy-2-naphthoate; 3,6,7,8-Tetrahydroxy-2-naphthoate; 3-Hydroxy-6,7,8-trimethoxy-2-naphthoate; 3-Hydroxy-7,8-dimethoxy-6-isopropoxy-2-naphthoate; 3-Hydroxy-7,8-dimethoxy-6-isopropoxy-2-naphthoyl-CoA; Azatyrosine; (R)-2-Aza-beta-tyrosine; (R)-2-Aza-beta-tyrosyl-[pcp]; (R)-2-Aza-3-chloro-beta-tyrosyl-[pcp]; Calicheamicinone; Calicheamicin T0; 4-Deoxy-4-thio-alpha-D-digitoxosyl-calicheamicin T0; Calicheamicin PsAg; Calicheamicin alpha1(I); Calicheamicin alpha3(I); Orsellinate-[acp]; 2-Methoxyorsellinate-[acp]; 5-Iodo-2-methoxyorsellinate-[acp]; 3-Hydroxy-5-iodo-2-methoxyorsellinate-[acp]; 5-Iodo-2,3-dimethoxyorsellinate-[acp]; dTDP-4-hydroxyamino-4,6-dideoxy-alpha-D-glucose; dTDP-4-deoxy-4-thio-alpha-D-digitoxose; dTDP-3-O-methyl-beta-L-rhamnose; dTDP-4-ethylamino-3-O-methyl-2,4-dideoxy-L-threo-pentopyranose; 3-Hydroxyhexadeca-4,6,8,10,12,14-hexaenoyl-[acp]; 1,3,5,7,9,11,13-Pentadecaheptaene; 3-(2-Chloro-3-hydroxy-4-methoxyphenyl)-3-hydroxypropanoyl-[pcp]; dTDP-madurosamine

Related pathways
* Phenylalanine, tyrosine and tryptophan biosynthesis; Polyketide sugar unit biosynthesis; Pyruvate metabolism
